MapMan bin: Cell cycle organisation > mitosis and meiosis > sister chromatid separation > cohesin establishment > cohesin cofactor (PDS5)
Species: Arabidopsis thaliana
Database: MapMan bin assignment (PLAZA 5.0)
Identifier: 13.3.4.3.2
Parent bin: Cell cycle organisation > mitosis and meiosis > sister chromatid separation > cohesin establishment

Genes assigned to this bin (5):
- AT1G15940 (Tudor/PWWP/MBT superfamily protein)
- AT1G77600 (ARM repeat superfamily protein)
- AT1G80810 (Tudor/PWWP/MBT superfamily protein)
- AT4G31880 (transcriptional regulator)
- AT5G47690 (binding protein)
